# Ether lipid metabolism - Protobothrops mucrosquamatus (Taiwan habu)
KEGG pathway pmur00565
Organism: Protobothrops mucrosquamatus (Taiwan habu) (Eukaryotes > Animals > Reptiles > Squamata)
Genes are placed on KEGG's reference pathway by orthology. The organism may not use every step.
Class: Metabolism > Lipid metabolism

[Sulfoglycolipids biosynthesis, ceramide/1-alkyl-2-acylglycerol => sulfatide/seminolipid (module M00067, complete in this genome)]
Step 1: N-Acylsphingosine => Galactosylceramide. UDP-alpha-D-galactose + N-Acylsphingosine <=> UDP + Galactosylceramide (R01500, EC 2.4.1.47). Catalysed by ceramide galactosyltransferase: UGT8 (107296372).
Step 2: Galactosylceramide => Sulfatide. 3'-Phosphoadenylyl sulfate + Galactosylceramide <=> Adenosine 3',5'-bisphosphate + Sulfatide (R04017, EC 2.8.2.11). Catalysed by galactosylceramide sulfotransferase: GAL3ST1 (107285485).
Step 3: New starting compound: 1-Alkyl-2-acylglycerol => Galactosyl-1-alkyl-2-acylglycerol. 1-Alkyl-2-acylglycerol + UDP-alpha-D-galactose <=> Galactosyl-1-alkyl-2-acylglycerol + UDP (R10804, EC 2.4.1.47). Catalysed by ceramide galactosyltransferase: UGT8.
Step 4: Galactosyl-1-alkyl-2-acylglycerol => Seminolipid. 3'-Phosphoadenylyl sulfate + Galactosyl-1-alkyl-2-acylglycerol <=> Adenosine 3',5'-bisphosphate + Seminolipid (R10805, EC 2.8.2.11). Catalysed by galactosylceramide sulfotransferase: GAL3ST1.

[Further reactions]
* 1-(1-Alkenyl)-sn-glycero-3-phosphocholine => sn-Glycero-3-phosphocholine. 1-(1-Alkenyl)-sn-glycero-3-phosphocholine + H2O <=> Aldehyde + sn-Glycero-3-phosphocholine (R02745, EC 3.3.2.2). Catalysed by alkenylglycerophosphocholine hydrolase: TMEM86B (107282455), TMEM86A (107290719).
* sn-Glycero-3-phosphoethanolamine => 1-(1-Alkenyl)-sn-glycero-3-phosphoethanolamine. 1-(1-Alkenyl)-sn-glycero-3-phosphoethanolamine + H2O <=> Aldehyde + sn-Glycero-3-phosphoethanolamine (R03415, EC 3.3.2.2). Catalysed by alkenylglycerophosphocholine hydrolase: TMEM86B, TMEM86A.
* 1-(1-Alkenyl)-sn-glycero-3-phosphoethanolamine => O-1-Alk-1-enyl-2-acyl-sn-glycero-3-phosphoethanolamine. Acyl-CoA + 1-(1-Alkenyl)-sn-glycero-3-phosphoethanolamine <=> CoA + O-1-Alk-1-enyl-2-acyl-sn-glycero-3-phosphoethanolamine (R04413, EC 2.3.1.121). Catalysed by lysophospholipid acyltransferase: LPCAT4 (107292696).
* O-1-Alk-1-enyl-2-acyl-sn-glycero-3-phosphoethanolamine => 1-(1-Alkenyl)-sn-glycero-3-phosphoethanolamine. O-1-Alk-1-enyl-2-acyl-sn-glycero-3-phosphoethanolamine + H2O <=> 1-(1-Alkenyl)-sn-glycero-3-phosphoethanolamine + Carboxylate (R07379, EC 3.1.1.4). Catalysed by secretory phospholipase A2: PLA2G12A (107283488), PLA2G10 (107283967), PLA2G3 (107285445), 107286464, 107287543, 107288271, PLA2G1B (107288814), 107291352, 107291353, 107291354, 107291355, 107291356, 107291370, PLA2G12B (107295794), 114922854, 114922855; phospholipase B1, membrane-associated: 107299525; cytosolic phospholipase A2: 107282383, PLA2G4A (107285159), 107287425, 107287426, 107287427, 107287428, 107287429, 107287430, 107287431, 107293326, 107293327, 107295750, 107295751, 107300179, 114922215; HRAS-like suppressor 3: 107293664, 107293665, 114923043, 114923310.
* 1-(1-Alkenyl)-sn-glycero-3-phosphoethanolamine => 1-(1-Alkenyl)-sn-glycerol. 1-(1-Alkenyl)-sn-glycero-3-phosphoethanolamine + H2O <=> 1-(1-Alkenyl)-sn-glycerol + Ethanolamine phosphate (R07380, EC 3.1.4.-). Catalysed by ectonucleotide pyrophosphatase/phosphodiesterase family member 6: ENPP6 (107302673).
* 1-(1-Alkenyl)-sn-glycero-3-phosphoethanolamine => 1-(1-Alkenyl)-sn-glycero-3-phosphate. 1-(1-Alkenyl)-sn-glycero-3-phosphoethanolamine + H2O <=> 1-(1-Alkenyl)-sn-glycero-3-phosphate + Ethanolamine (R07388, EC 3.1.4.39). Catalysed by ectonucleotide pyrophosphatase/phosphodiesterase family member 2: ENPP2 (107288744); lysophospholipase D: 107293867.
* O-1-Alk-1-enyl-2-acyl-sn-glycero-3-phosphoethanolamine <=> 1-Alkenyl-2-acylglycerol. O-1-Alk-1-enyl-2-acyl-sn-glycero-3-phosphoethanolamine + CMP <=> 1-Alkenyl-2-acylglycerol + CDP-ethanolamine (R07384, EC 2.7.8.1). Catalysed by ethanolaminephosphotransferase: SELENOI (107291042).
* O-1-Alk-1-enyl-2-acyl-sn-glycero-3-phosphoethanolamine => 2-Acyl-1-(1-alkenyl)-sn-glycero-3-phosphate. O-1-Alk-1-enyl-2-acyl-sn-glycero-3-phosphoethanolamine + H2O <=> 2-Acyl-1-(1-alkenyl)-sn-glycero-3-phosphate + Ethanolamine (R07385, EC 3.1.4.4). Catalysed by phospholipase D1/2: PLD2 (107285044), PLD1 (107286542); phospholipase D3/4: PLD3 (107285680).
* 1-Alkyl-2-acetyl-sn-glycerol => 2-Acetyl-1-alkyl-sn-glycero-3-phosphocholine. CDP-choline + 1-Alkyl-2-acetyl-sn-glycerol <=> CMP + 2-Acetyl-1-alkyl-sn-glycero-3-phosphocholine (R04321, EC 2.7.8.2). Catalysed by diacylglycerol cholinephosphotransferase: CHPT1 (107289465).
* 2-Acetyl-1-alkyl-sn-glycero-3-phosphocholine => 1-Organyl-2-lyso-sn-glycero-3-phosphocholine. 2-Acetyl-1-alkyl-sn-glycero-3-phosphocholine + H2O <=> 1-Organyl-2-lyso-sn-glycero-3-phosphocholine + Acetate (R04452, EC 3.1.1.47). Catalysed by platelet-activating factor acetylhydrolase: PLA2G7 (107284261), PAFAH2 (107295655); platelet-activating factor acetylhydrolase IB subunit alpha: 107295197; platelet-activating factor acetylhydrolase IB subunit beta/gamma: PAFAH1B2 (107284792), PAFAH1B3 (107296020).
* 1-Organyl-2-lyso-sn-glycero-3-phosphocholine => 2-Acetyl-1-alkyl-sn-glycero-3-phosphocholine. Acetyl-CoA + 1-Organyl-2-lyso-sn-glycero-3-phosphocholine <=> CoA + 2-Acetyl-1-alkyl-sn-glycero-3-phosphocholine (R03437, EC 2.3.1.67). Catalysed by lysophosphatidylcholine acyltransferase / lyso-PAF acetyltransferase: LPCAT2 (107287667), LPCAT1 (107292116); lysophospholipid acyltransferase: LPCAT4.
* 1-Organyl-2-lyso-sn-glycero-3-phosphocholine => 1-Radyl-2-acyl-sn-glycero-3-phosphocholine. Acyl-CoA + 1-Organyl-2-lyso-sn-glycero-3-phosphocholine <=> CoA + 1-Radyl-2-acyl-sn-glycero-3-phosphocholine (R03438, EC 2.3.1.23). Catalysed by lysophosphatidylcholine acyltransferase / lyso-PAF acetyltransferase: LPCAT2, LPCAT1.
* 1-Radyl-2-acyl-sn-glycero-3-phosphocholine => 1-Organyl-2-lyso-sn-glycero-3-phosphocholine. 1-Radyl-2-acyl-sn-glycero-3-phosphocholine + H2O <=> 1-Organyl-2-lyso-sn-glycero-3-phosphocholine + Carboxylate (R07387, EC 3.1.1.4). Catalysed by secretory phospholipase A2: PLA2G12A, PLA2G10, PLA2G3, 107286464, 107287543, 107288271, PLA2G1B, 107291352, 107291353, 107291354, 107291355, 107291356, 107291370, PLA2G12B, 114922854, 114922855; phospholipase B1, membrane-associated: 107299525; cytosolic phospholipase A2: 107282383, PLA2G4A, 107287425, 107287426, 107287427, 107287428, 107287429, 107287430, 107287431, 107293326, 107293327, 107295750, 107295751, 107300179, 114922215; HRAS-like suppressor 3: 107293664, 107293665, 114923043, 114923310.
* 2-Acyl-1-alkyl-sn-glycero-3-phosphate => 1-Alkyl-2-acylglycerol. 2-Acyl-1-alkyl-sn-glycero-3-phosphate + H2O <=> 1-Alkyl-2-acylglycerol + Orthophosphate (R04162, EC 3.1.3.4). Catalysed by phospholipid phosphatase: PLPP3 (107286640), 107287995, PLPP1 (107294978), PLPP2 (107295330).
* 1-Alkyl-2-acylglycerol => 1-Alkyl-2-acylglycerophosphoethanolamine. CDP-ethanolamine + 1-Alkyl-2-acylglycerol <=> CMP + 1-Alkyl-2-acylglycerophosphoethanolamine (R06364, EC 2.7.8.1). Catalysed by ethanolaminephosphotransferase: SELENOI.
* 1-Alkyl-2-acylglycerophosphoethanolamine => O-1-Alk-1-enyl-2-acyl-sn-glycero-3-phosphoethanolamine. 1-Alkyl-2-acylglycerophosphoethanolamine + 2 Ferrocytochrome b5 + Oxygen + 2 H+ <=> O-1-Alk-1-enyl-2-acyl-sn-glycero-3-phosphoethanolamine + 2 Ferricytochrome b5 + 2 H2O (R04571, EC 1.14.19.77). Catalysed by plasmanylethanolamine desaturase: 107289376.
* 1-Alkyl-2-acylglycerol => 1-Radyl-2-acyl-sn-glycero-3-phosphocholine. 1-Alkyl-2-acylglycerol + CDP-choline <=> 1-Radyl-2-acyl-sn-glycero-3-phosphocholine + CMP (R07389, EC 2.7.8.2). Catalysed by diacylglycerol cholinephosphotransferase: CHPT1.
* Acylglycerone phosphate => O-Alkylglycerone phosphate. Acylglycerone phosphate + Long-chain alcohol <=> O-Alkylglycerone phosphate + Long-chain acid anion (R04311, EC 2.5.1.26). Catalysed by alkyldihydroxyacetonephosphate synthase: AGPS (107286583).

[Modules complete in this genome]
* Sulfoglycolipids biosynthesis, ceramide/1-alkyl-2-acylglycerol => sulfatide/seminolipid (M00067)
